L-phenylalanine degradation V

Organism: Zea mays B97
Source: MaizeGDB_E2P2_B97 E2P2 pathway table (computationally predicted pathway/genome database)

Reaction steps:
1. 4a-hydroxy-N10-formyltetrahydrofolate => an N10-formyl-7,8-dihydrofolate + H2O (EC 4.2.1.96; RXN-13908)
   enzyme: 4a-hydroxytetrahydrobiopterin dehydratase, encoded by Zm00018ab065430, Zm00018ab162860
   follows step 3
2. an N10-formyl-7,8-dihydrofolate + NADH + H+ => an N10-formyltetrahydrofolate + NAD+ (EC 1.5.1.34; RXN-13909)
   no enzyme is linked to this step in the database
3. L-phenylalanine + an N10-formyltetrahydrofolate + dioxygen => 4a-hydroxy-N10-formyltetrahydrofolate + L-tyrosine (EC 1.14.16.1; RXN-13907)
   no enzyme is linked to this step in the database

Genes (2): Zm00018ab065430, Zm00018ab162860

Identifier: PWY-7158
Pathway class: L-phenylalanine Degradation
Evidence in the reference record: computational, experimental
References: PMID 20959559

Summary (from the reference record of this pathway):
Phenylalanine hydroxylase (PAH) catalyzes the degradation of phenylalanine to tyrosine. The enzyme was reported in human, animal and some microbes. Deficiency of PAH in human is related to the metabolic disorder phenylketonuria. It is only very recent, through a phylogenetic and biochemical study, PAH was shown to present in nonflowering plants [PMID 20959559]. Still, there is no evidence for its presence in flowering plants [PMID 20959559, 18245455]. The cofactor for human PAH is tetrahydrobiopterin [PMID 10727395] which however does not exist in plants. In vitro assay of recombinant PAH from chlamydomonas or moss showed highest enzyme activity with 10-formyltetrahydrofolate. Thus 10-formyltetrahydrofolate is very likely to be the in vivo cofactor in plants [PMID 20959559]. PAH reaction converts the cofactor 10-formyltetrahydrofolate to 10-formyltetrahydrofolate-4a-carbinolamine which needs to be recycled back to 10-formyltetrahydrofolate. Similar to the human pathway (see L-phenylalanine degradation I (aerobic)), the cofactor regeneration in plants needs pterin-4a-carbinolamine dehydratase (PCD) and q-dihydropterin reductase (qDHPR). Plant PCD has been identified [18245455], but qDHPR remains to be unknown in plants. The qDHPR reaction seems unlikely to be mediated by dihydrofolate reductase (DHFR, EC 1.5.1.3) because PAH and PCD are both plastidial yet DHFR is in mitochondria [PMID 21275646].
